Pathway: Propanoate metabolism - Halopiger xanaduensis
KEGG pathway hxa00640
Organism: Halopiger xanaduensis (Prokaryotes > Archaea > Methanobacteriota > Halopiger)
Genes are placed on KEGG's reference pathway by orthology. The organism may not use every step.
Class: Metabolism > Carbohydrate metabolism

Propanoyl-CoA metabolism, propanoyl-CoA => succinyl-CoA (module M00741, complete in this genome):
Step 1: Propanoyl-CoA => (S)-Methylmalonyl-CoA. ATP + Propanoyl-CoA + HCO3- <=> ADP + Orthophosphate + (S)-Methylmalonyl-CoA (R01859, EC 6.4.1.3). Catalysed by acetyl-CoA/propionyl-CoA/long-chain acyl-CoA carboxylase, biotin carboxylase, biotin carboxyl carrier protein: Halxa_2696; acetyl-CoA/propionyl-CoA carboxylase carboxyl transferase subunit: Halxa_2693; acetyl-CoA/propionyl-CoA carboxylase, PccX subunit: Halxa_2694.
Step 2: (S)-Methylmalonyl-CoA <=> (R)-Methylmalonyl-CoA. (R)-Methylmalonyl-CoA <=> (S)-Methylmalonyl-CoA (R02765, EC 5.1.99.1). Catalysed by methylmalonyl-CoA/ethylmalonyl-CoA epimerase: Halxa_4230.
Step 3: (R)-Methylmalonyl-CoA <=> Succinyl-CoA (R00833, EC 5.4.99.2). Catalysed by methylmalonyl-CoA mutase, N-terminal domain: Halxa_2180, Halxa_4227; methylmalonyl-CoA mutase, C-terminal domain: Halxa_3677.

Further reactions:
- Oxaloacetate + Propanoyl-CoA <=> 2-Methylcitrate. 2-Methylcitrate + CoA <=> Propanoyl-CoA + Oxaloacetate + H2O (R00931, EC 2.3.3.5). Catalysed by 2-methylcitrate synthase: Halxa_1974.
- 2-Methylcitrate => (Z)-But-2-ene-1,2,3-tricarboxylate. 2-Methylcitrate <=> (Z)-But-2-ene-1,2,3-tricarboxylate + H2O (R04424, EC 4.2.1.79). Catalysed by 2-methylcitrate dehydratase: Halxa_0050.
- (Z)-But-2-ene-1,2,3-tricarboxylate <=> (2S,3R)-3-Hydroxybutane-1,2,3-tricarboxylate. (2S,3R)-3-Hydroxybutane-1,2,3-tricarboxylate <=> (Z)-But-2-ene-1,2,3-tricarboxylate + H2O (R04425, EC 4.2.1.99). Catalysed by aconitate hydratase A / 2-methylisocitrate dehydratase: Halxa_3558.
- Propanoyl-CoA <=> Propionyladenylate. Propionyladenylate + CoA <=> AMP + Propanoyl-CoA (R00926, EC 6.2.1.1). Catalysed by acetyl-CoA synthetase: Halxa_2526, Halxa_2528, Halxa_3850, Halxa_3885.
- Propionyladenylate <=> Propanoate. ATP + Propanoate <=> Diphosphate + Propionyladenylate (R01354, EC 6.2.1.1). Catalysed by acetyl-CoA synthetase: Halxa_2526, Halxa_2528, Halxa_3850, Halxa_3885.
- Propanoate <=> Propanoyl-CoA. ATP + Propanoate + CoA <=> ADP + Orthophosphate + Propanoyl-CoA (R00920, EC 6.2.1.13). Catalysed by acetate---CoA ligase (ADP-forming): Halxa_3217.
- Propanoyl-CoA => 2-Oxobutanoate. 2 Oxidized ferredoxin + 2-Oxobutanoate + CoA <=> 2 Reduced ferredoxin + Propanoyl-CoA + CO2 + 2 H+ (R01199, EC 1.2.7.1). Catalysed by pyruvate ferredoxin oxidoreductase alpha subunit: Halxa_2822; pyruvate ferredoxin oxidoreductase beta subunit: Halxa_2821.
- Enzyme N6-(dihydrolipoyl)lysine => Enzyme N6-(lipoyl)lysine. Enzyme N6-(dihydrolipoyl)lysine + NAD+ <=> Enzyme N6-(lipoyl)lysine + NADH + H+ (R07618, EC 1.8.1.4). Catalysed by dihydrolipoyl dehydrogenase: Halxa_1118.
- beta-Alanine <=> 3-Oxopropanoate. beta-Alanine + 2-Oxoglutarate <=> 3-Oxopropanoate + L-Glutamate (R00908, EC 2.6.1.19). Catalysed by 4-aminobutyrate aminotransferase: Halxa_0602, Halxa_3117.
- Acetyl-CoA => Malonyl-CoA. ATP + Acetyl-CoA + HCO3- <=> ADP + Orthophosphate + Malonyl-CoA (R00742, EC 6.4.1.2). Catalysed by acetyl-CoA/propionyl-CoA/long-chain acyl-CoA carboxylase, biotin carboxylase, biotin carboxyl carrier protein: Halxa_2696; acetyl-CoA/propionyl-CoA carboxylase carboxyl transferase subunit: Halxa_2693; acetyl-CoA/propionyl-CoA carboxylase, PccX subunit: Halxa_2694.
- Succinate <=> Succinyl-CoA. ATP + Succinate + CoA <=> ADP + Orthophosphate + Succinyl-CoA (R00405, EC 6.2.1.5). Catalysed by succinyl-CoA synthetase alpha subunit: Halxa_0878; succinyl-CoA synthetase beta subunit: Halxa_0879.
- Glycerone phosphate => Methylglyoxal. Glycerone phosphate <=> Methylglyoxal + Orthophosphate (R01016, EC 4.2.3.3). Catalysed by methylglyoxal synthase: Halxa_1051.

Modules complete in this genome:
- Propanoyl-CoA metabolism, propanoyl-CoA => succinyl-CoA (M00741)
